Organism: Aspergillus fijiensis CBS 313.89. Proteins placed by automatic annotation (unreviewed entries).

Sub-pathway: D-xylulose 5-phosphate from L-arabinose (fungal route)
Step 4 of 5: D-xylulose reductase (EC 1.1.1.9). Genes: BO72DRAFT_453726 (A0A8G1RCT3), BO72DRAFT_452994 (A0A8G1RG07), BO72DRAFT_460491 (A0A8G1VWN5)
  xylitol + NAD(+) = D-xylulose + NADH + H(+) [RHEA:20433]

Not placed at a step:
Other members. Genes: BO72DRAFT_489163 (A0A8G1VVJ7), BO72DRAFT_480918 (A0A8G1VX03)

Pathway: L-arabinose degradation via L-arabinitol (carbohydrate degradation) in Aspergillus fijiensis CBS 313.89.
